Pathway: Methane metabolism - Candidatus Methylopumilus planktonicus
KEGG pathway mbat00680
Organism: Candidatus Methylopumilus planktonicus (Prokaryotes > Bacteria > Betaproteobacteria > Methylopumilus)
The steps and any description are KEGG's general ones. This genome's genes are matched to them by orthology.
Class: Metabolism > Energy metabolism

Serine biosynthesis, glycerate-3P => serine (module M00020, partly present):
1) 3-Phospho-D-glycerate => 3-Phosphonooxypyruvate. Reaction R01513. No gene is listed for this step.
2) 3-Phosphonooxypyruvate => O-Phospho-L-serine. O-Phospho-L-serine + 2-Oxoglutarate <=> 3-Phosphonooxypyruvate + L-Glutamate (R04173, EC 2.6.1.52). Catalysed by phosphoserine aminotransferase: serC (BN1208_0716).
3) O-Phospho-L-serine => L-Serine. O-Phospho-L-serine + H2O <=> L-Serine + Orthophosphate (R00582, EC 3.1.3.3). Catalysed by phosphoserine phosphatase: BN1208_0409.

Further reactions:
* Glycine => L-Serine. 5,10-Methylenetetrahydrofolate + Glycine + H2O <=> Tetrahydrofolate + L-Serine (R00945, EC 2.1.2.1). Catalysed by glycine hydroxymethyltransferase: glyA (BN1208_0624).
* 2-Phospho-D-glycerate <=> Phosphoenolpyruvate. 2-Phospho-D-glycerate <=> Phosphoenolpyruvate + H2O (R00658, EC 4.2.1.11). Catalysed by enolase 1/2/3: eno (BN1208_0630).
* Acetate <=> Acetyl-CoA. ATP + Acetate + CoA <=> AMP + Diphosphate + Acetyl-CoA (R00235, EC 6.2.1.1). Catalysed by acetyl-CoA synthetase: acsA (BN1208_0687).
* D-Ribulose 5-phosphate + Formaldehyde <=> D-arabino-Hex-3-ulose 6-phosphate (R05338, EC 4.1.2.43). Catalysed by 3-hexulose-6-phosphate synthase: hps (BN1208_0845).
* D-arabino-Hex-3-ulose 6-phosphate <=> D-Fructose 6-phosphate (R05339, EC 5.3.1.27). Catalysed by 6-phospho-3-hexuloisomerase: hpi (BN1208_0844).
* Methanol => Formaldehyde. Methanol + 2 Ferricytochrome cL <=> Formaldehyde + 2 Ferrocytochrome cL + 2 H+ (R01146, EC 1.1.2.10). Catalysed by lanthanide-dependent methanol dehydrogenase: xoxF (BN1208_1208).
* L-Serine => 5,10-Methylenetetrahydromethanopterin. L-Serine + 5,6,7,8-Tetrahydromethanopterin <=> 5,10-Methylenetetrahydromethanopterin + Glycine + H2O (R09099, EC 2.1.2.1). Catalysed by glycine hydroxymethyltransferase: glyA.
* 2-Phospho-D-glycerate <=> 3-Phospho-D-glycerate (R01518, EC 5.4.2.12). Catalysed by 2,3-bisphosphoglycerate-independent phosphoglycerate mutase: gpmI (BN1208_0336).
* Formate => CO2. Formate + NAD+ <=> H+ + CO2 + NADH (R00519, EC 1.17.1.9). Catalysed by formate dehydrogenase major subunit: fdhA (BN1208_1192); formate dehydrogenase iron-sulfur subunit: fdhB (BN1208_1193); formate dehydrogenase subunit delta: fdhE (BN1208_1190); formate dehydrogenase subunit gamma: fdhC (BN1208_1194).
* Pyruvate => Phosphoenolpyruvate. ATP + Pyruvate + H2O <=> AMP + Phosphoenolpyruvate + Orthophosphate (R00199, EC 2.7.9.2). Catalysed by pyruvate, water dikinase: ppsA (BN1208_0847).

Other genes on the map:
* xoxG (BN1208_1206): Cytochrome c class I [K16255]
* mxaA (BN1208_0636): Ca2+ insertion into MDH [K16256]
* mxaC (BN1208_0635): von Willebrand factor type A [K16257]
* mxaL (BN1208_0633): von Willebrand factor, type A [K16259]
